Exchange/demand reaction in Numidum massiliense mt3
Subsystem of AGORA2 Numidum massiliense mt3, a genome-scale metabolic model of Numidum massiliense mt3, version 2.01. It holds 131 reactions and 115 genes.
Reactions are grouped by the subsystem they have in other AGORA2 strains.

1. Demand for ATP, Cytosolic
   ATP + H2O → ADP + H+ + phosphate  (cytoplasm)

2. DNA replication
   → DNA replication  (cytoplasm)
   Genes: (BN1247_RS07770 or BN1247_RS00575) and BN1247_RS15175 and BN1247_RS14930 and BN1247_RS05895 and (BN1247_RS13410 or BN1247_RS01475) and BN1247_RS14870 and BN1247_RS07830 and unknown gene and BN1247_RS08160 and unknown gene and BN1247_RS08005 and BN1247_RS15060 and BN1247_RS15055 and unknown gene and BN1247_RS01815 and BN1247_RS15085 and (BN1247_RS14735 or BN1247_RS06145 or BN1247_RS15820) and BN1247_RS15080 and BN1247_RS08805 and BN1247_RS08575 and (BN1247_RS13420 or BN1247_RS02400) and unknown gene and BN1247_RS05890

3. Protein biosynthesis
   → Protein biosynthesis  (cytoplasm)
   Genes: BN1247_RS02770 and BN1247_RS14405 and (BN1247_RS15410 or BN1247_RS10350) and BN1247_RS15035 and BN1247_RS14390 and BN1247_RS14435 and BN1247_RS08795 and BN1247_RS07700 and BN1247_RS14395 and BN1247_RS14835 and BN1247_RS14375 and BN1247_RS08050 and BN1247_RS14490 and BN1247_RS02870 and BN1247_RS14445 and BN1247_RS03245 and BN1247_RS14370 and unknown genes and BN1247_RS14380 and BN1247_RS14290 and BN1247_RS14385 and BN1247_RS07960 and BN1247_RS01860 and BN1247_RS14530 and BN1247_RS01855 and BN1247_RS14295 and BN1247_RS08800 and BN1247_RS08115 and BN1247_RS03170 and BN1247_RS14325 and BN1247_RS14440 and BN1247_RS17320 and BN1247_RS12200 and BN1247_RS12210 and BN1247_RS07985 and BN1247_RS08590 and BN1247_RS14690 and BN1247_RS08150 and BN1247_RS15485 and BN1247_RS14525 and BN1247_RS01930 and BN1247_RS14430 and BN1247_RS14570 and BN1247_RS14425 and BN1247_RS14420 and BN1247_RS11255 and BN1247_RS08690 and BN1247_RS08335 and BN1247_RS03175 and BN1247_RS14345 and BN1247_RS08595 and BN1247_RS15170 and BN1247_RS14645 and BN1247_RS14580 and BN1247_RS14340 and BN1247_RS02860 and BN1247_RS15180 and BN1247_RS14460 and BN1247_RS14485 and BN1247_RS01935 and (BN1247_RS07875 or BN1247_RS12205 or BN1247_RS10210) and BN1247_RS14415 and BN1247_RS07810 and BN1247_RS14465 and (BN1247_RS01845 or BN1247_RS01840) and BN1247_RS14335 and BN1247_RS14470 and BN1247_RS09380 and BN1247_RS15200 and BN1247_RS14450 and BN1247_RS14410 and BN1247_RS14400 and BN1247_RS14455 and BN1247_RS11250 and BN1247_RS14520 and BN1247_RS15090

4. RNA transcription
   → RNA transcription  (cytoplasm)
   Genes: unknown gene and BN1247_RS14330 and unknown gene and BN1247_RS07760 and BN1247_RS08010 and BN1247_RS14505 and BN1247_RS14510 and BN1247_RS15095 and BN1247_RS15260 and BN1247_RS07965 and BN1247_RS06445 and BN1247_RS15255 and (BN1247_RS08570 or BN1247_RS01435)

Boundary reactions, cytoplasm, leaves the system: 4-Hydroxy-benzyl alcohol; 5-deoxyribose; Hydroquinone; Biotin; teichuronic acid (GlcA + GalNac, 45 repeating unit).

Boundary reactions, extracellular, both ways: 1,2-Diacyl-sn-glycerol (dioctadecanoyl, n-C18:0); meso-2,6-Diaminoheptanedioate; (3,4-dihydroxyphenyl)acetate; 3-Hydroxyphenylacetate; Acetoacetate; Acetaldehyde; N-acetyl-D-glucosamine; Adenosylcobalamin; 2-Oxoglutarate; L-alanine; L-alanyl-L-aspartate; L-alanyl-L-glutamine; L-alanyl-L-glutamate; L-alanylglycine; L-alanyl-L-histidine; L-alanyl-L-leucine; L-alanyl-L-threonine; L-arabinose; Arbutin; L-arginine; Arsenobetaine; (R)-3-hydroxybutyrate; Biotin; Butyrate; calcium(2+); Cob(I)alamin; Cob(II)alamin; Cadmium; cellobiose; L-cysteinylglycine; Choline; Choline sulfate; Citrate; Chloride; Carbon dioxide; Co2+; L-Carnitine; crotonobetaine; Cu2+; Dextrin; Ethanol; Fe2+; Fe3+; Ferrichrome; Formate; D-Fructose; Fumarate; D-Galactose; galactitol; D-Glucosamine; gamma-butyrobetaine; glycolaldehyde; D-glucose; L-glutamate; Glycyl-L-asparagine; Glycyl-L-aspartate; glycine betaine; Glycerol; Glycerol 3-phosphate; Gly-Cys; Glycyl-L-glutamine; Glycyl-L-glutamate; Glycylleucine; Glycyl-L-methionine; Glycylphenylalanine; Glycylproline; Glycyl-L-tyrosine; proton; Water; Hg2+; L-histidine; Hypoxanthine; L-isoleucine; Indole; potassium; L-lactate; Lactose; L-leucine; Maltose; Maltohexaose; maltotriose; D-Mannose; D-Methionine; L-methionine; L-methionyl-L-alanine; L-methionine-R-sulfoxide; L-Methionine Sulfoxide; magnesium; Mn2+; D-Mannitol; Sodium; Ammonium; Nitrite; Nitrate; O2; Ornithine; oxalate(2-); Lead; Protoheme; hydrogenphosphate; (R)-Pantothenate; Diphosphate; L-proline; Putrescine; D-ribose; Riboflavin; Salicin; D-glucitol; L-serine; sulfate; Spermidine; Succinate; Sucrose; D-tagatose; Thiamin; Trehalose; uracil; L-valine; aldehydo-D-xylose; Zinc.

Boundary reactions, cytoplasm, both ways: Produced biomass; Peptidoglycan polymer (n-1 subunits).

Genes: BN1247_RS07770, BN1247_RS00575, BN1247_RS15175, BN1247_RS14930, BN1247_RS05895, BN1247_RS13410, BN1247_RS01475, BN1247_RS14870, BN1247_RS07830, BN1247_RS08160, BN1247_RS08005, BN1247_RS15060, BN1247_RS15055, BN1247_RS01815, BN1247_RS15085, BN1247_RS14735, BN1247_RS06145, BN1247_RS15820, BN1247_RS15080, BN1247_RS08805, BN1247_RS08575, BN1247_RS13420, BN1247_RS02400, BN1247_RS05890, BN1247_RS02770, BN1247_RS14405, BN1247_RS15410, BN1247_RS10350, BN1247_RS15035, BN1247_RS14390, BN1247_RS14435, BN1247_RS08795, BN1247_RS07700, BN1247_RS14395, BN1247_RS14835, BN1247_RS14375, BN1247_RS08050, BN1247_RS14490, BN1247_RS02870, BN1247_RS14445, BN1247_RS03245, BN1247_RS14370, BN1247_RS14380, BN1247_RS14290, BN1247_RS14385, BN1247_RS07960, BN1247_RS01860, BN1247_RS14530, BN1247_RS01855, BN1247_RS14295, BN1247_RS08800, BN1247_RS08115, BN1247_RS03170, BN1247_RS14325, BN1247_RS14440, BN1247_RS17320, BN1247_RS12200, BN1247_RS12210, BN1247_RS07985, BN1247_RS08590, BN1247_RS14690, BN1247_RS08150, BN1247_RS15485, BN1247_RS14525, BN1247_RS01930, BN1247_RS14430, BN1247_RS14570, BN1247_RS14425, BN1247_RS14420, BN1247_RS11255, BN1247_RS08690, BN1247_RS08335, BN1247_RS03175, BN1247_RS14345, BN1247_RS08595, BN1247_RS15170, BN1247_RS14645, BN1247_RS14580, BN1247_RS14340, BN1247_RS02860, BN1247_RS15180, BN1247_RS14460, BN1247_RS14485, BN1247_RS01935, BN1247_RS07875, BN1247_RS12205, BN1247_RS10210, BN1247_RS14415, BN1247_RS07810, BN1247_RS14465, BN1247_RS01845, BN1247_RS01840, BN1247_RS14335, BN1247_RS14470, BN1247_RS09380, BN1247_RS15200, BN1247_RS14450, BN1247_RS14410, BN1247_RS14400, BN1247_RS14455, BN1247_RS11250, BN1247_RS14520, BN1247_RS15090, BN1247_RS14330, BN1247_RS07760, BN1247_RS08010, BN1247_RS14505, BN1247_RS14510, BN1247_RS15095, BN1247_RS15260, BN1247_RS07965, BN1247_RS06445, BN1247_RS15255, BN1247_RS08570, BN1247_RS01435